Organism: Secale cereale
Source: MapMan bin assignment (PLAZA 5.0)

Genes assigned to this bin (9):
GWHGASIY026931, GWHGASIY005000, GWHGASIY030715, GWHGASIY014189, GWHGASIY004192, GWHGASIY014493, GWHGASIY015760, GWHGASIY004193, GWHGASIY004194

MapMan bin: RNA biosynthesis > transcriptional regulation > transcriptional repression > transcriptional repressor (TIE/SPL)
Identifier: 15.5.51.4
Parent bin: RNA biosynthesis > transcriptional regulation > transcriptional repression
